A KEGG organism pathway
Organism: Tetraodon nigroviridis (spotted green pufferfish) (Eukaryotes > Animals > Fishes > other Teleostei)
Derived from the reference map by orthology, which does not show that the pathway is active here.

## Interactions and regulation (reference wiring, genes placed by orthology)
  Key: -> activation, -| inhibition, => induced expression, =| repressed expression, --- binding, -+- dissociation, ..> indirect effect, -/- lost interaction, ... state change.
  GSTEN00034773G001 [LSP1] -> GSTEN00003165G001 [HRAS] group (GSTEN00003165G001 [HRAS], GSTEN00021499G001 [HRAS], GSTEN00022812G001 [KRAS], GSTEN00014485G001 [MRAS], GSTEN00017804G001 [RRAS2]) (phosphorylation, indirect effect)
  GSTEN00003165G001 [HRAS] group -> GSTEN00023725G001 [RAF1]
  GSTEN00023725G001 [RAF1] -> GSTEN00001997G001 [RELA]/GSTEN00000890G001 [RELA]/GSTEN00005456G001 [RELA] (phosphorylation)
  GSTEN00001997G001 [RELA]/GSTEN00000890G001 [RELA]/GSTEN00005456G001 [RELA] --- GSTEN00014803G001 [RELB]
  the complex of GSTEN00001997G001 [RELA]/GSTEN00000890G001 [RELA]/GSTEN00005456G001 [RELA] + GSTEN00014803G001 [RELB] => GSTEN00031652G001 [IL12B]
  Calcium cation -> GSTEN00018131G001 [CALM] group (GSTEN00018131G001 [CALM], GSTEN00031732G001 [CALM], GSTEN00014816G001 [CALM], GSTEN00018439G001 [CALM], GSTEN00006151G001 [CALM])
  GSTEN00018131G001 [CALM] group -> GSTEN00009662G001 [PPP3C] group (GSTEN00009662G001 [PPP3C], GSTEN00019008G001 [PPP3C], GSTEN00034888G001 [PPP3C], GSTEN00013810G001 [PPP3C], GSTEN00010354G001 [PPP3C], GSTEN00018677G001 [PPP3R], GSTEN00007813G001 [PPP3R])
  GSTEN00009662G001 [PPP3C] group -> GSTEN00004162G001 [NFATC1] group (GSTEN00004162G001 [NFATC1], GSTEN00033860G001 [NFATC2], GSTEN00023437G001 [NFATC2], GSTEN00034067G001 [NFATC2], GSTEN00021435G001 [NFATC3]) (dephosphorylation)
  GSTEN00014803G001 [RELB] --- GSTEN00024998G001 [NFKB2]
  GSTEN00004162G001 [NFATC1] group => GSTEN00002141G001 [EGR2] group (GSTEN00002141G001 [EGR2], GSTEN00034581G001 [EGR2], GSTEN00008478G001 [EGR2], GSTEN00020441G001 [EGR3]); GSTEN00033631G001 [PTGS2]
  GSTEN00007971G001 [FCER1G] --- GSTEN00013649G001 [SYK]
  GSTEN00016328G001 [CBLB] -| GSTEN00013649G001 [SYK] (ubiquitination)
  GSTEN00013649G001 [SYK] -> GSTEN00016798G001 [PLCG2]
  GSTEN00013649G001 [SYK] --- GSTEN00025284G001 [PTPN11]/GSTEN00020571G001 [PTPN11]
  GSTEN00013649G001 [SYK] -> GSTEN00022300G001 [MAP3K14]/GSTEN00021996G001 [MAP3K14] (phosphorylation, indirect effect)
  GSTEN00016798G001 [PLCG2] -> D-myo-Inositol 1,4,5-trisphosphate; Diacylglycerol
  D-myo-Inositol 1,4,5-trisphosphate -> GSTEN00014091G001 [ITPR1]/GSTEN00022806G001 [ITPR2]/GSTEN00005900G001 [ITPR3]
  GSTEN00022300G001 [MAP3K14]/GSTEN00021996G001 [MAP3K14] -> GSTEN00022283G001 [IKBKA]/GSTEN00030651G001 [IKBKA] (phosphorylation)
  GSTEN00022283G001 [IKBKA]/GSTEN00030651G001 [IKBKA] -> GSTEN00024998G001 [NFKB2] (phosphorylation)
  GSTEN00004810G001 [PRKCD]/GSTEN00027270G001 [PRKCD] -> GSTEN00028566G001 [ERK]/GSTEN00021811G001 [ERK]
  GSTEN00028566G001 [ERK]/GSTEN00021811G001 [ERK] -> Hydrogen peroxide/Hydroxyl radical (indirect effect)
  GSTEN00001559G001 [BCL10] --- GSTEN00035648G001 [MALT1]/GSTEN00028796G001 [MALT1]/GSTEN00028991G001 [MALT1]
  the complex of GSTEN00001559G001 [BCL10] + GSTEN00035648G001 [MALT1]/GSTEN00028796G001 [MALT1]/GSTEN00028991G001 [MALT1] -> the complex of GSTEN00004906G001 [IKBKG] + GSTEN00022283G001 [IKBKA]/GSTEN00030651G001 [IKBKA]/GSTEN00029571G001 [IKBKB]; GSTEN00001777G001 [P38] group (GSTEN00001777G001 [P38], GSTEN00015915G001 [P38], GSTEN00028159G001 [P38], GSTEN00020585G001 [P38], GSTEN00006610G001 [P38], GSTEN00013269G001 [P38], GSTEN00013270G001 [P38]); GSTEN00019882G001 [JNK]/GSTEN00014434G001 [JNK]/GSTEN00030625G001 [JNK]; GSTEN00028566G001 [ERK]/GSTEN00021811G001 [ERK]
  GSTEN00028566G001 [ERK]/GSTEN00021811G001 [ERK] -> GSTEN00020512G001 [JUN]/GSTEN00015028G001 [JUN]/GSTEN00013845G001 [JUN] (phosphorylation)
  GSTEN00019882G001 [JNK]/GSTEN00014434G001 [JNK]/GSTEN00030625G001 [JNK] -> GSTEN00020512G001 [JUN]/GSTEN00015028G001 [JUN]/GSTEN00013845G001 [JUN] (phosphorylation)
  GSTEN00001777G001 [P38] group -> GSTEN00020512G001 [JUN]/GSTEN00015028G001 [JUN]/GSTEN00013845G001 [JUN] (phosphorylation)
  the complex of GSTEN00004906G001 [IKBKG] + GSTEN00022283G001 [IKBKA]/GSTEN00030651G001 [IKBKA]/GSTEN00029571G001 [IKBKB] -> GSTEN00006355G001 [NFKBIA]/GSTEN00018443G001 [NFKBIA] (phosphorylation)
  GSTEN00006355G001 [NFKBIA]/GSTEN00018443G001 [NFKBIA] -+- the complex of GSTEN00003769G001 [NFKB1]/GSTEN00003770G001 [NFKB1] + GSTEN00001997G001 [RELA]/GSTEN00000890G001 [RELA]/GSTEN00005456G001 [RELA]
  the complex of GSTEN00001559G001 [BCL10] + GSTEN00035648G001 [MALT1]/GSTEN00028796G001 [MALT1]/GSTEN00028991G001 [MALT1] -> GSTEN00031473G001 [CASP8]; the complex of GSTEN00004906G001 [IKBKG] + GSTEN00022283G001 [IKBKA]/GSTEN00030651G001 [IKBKA]/GSTEN00029571G001 [IKBKB]; GSTEN00001777G001 [P38] group; GSTEN00019882G001 [JNK]/GSTEN00014434G001 [JNK]/GSTEN00030625G001 [JNK]; GSTEN00028566G001 [ERK]/GSTEN00021811G001 [ERK]
  the complex of GSTEN00004906G001 [IKBKG] + GSTEN00022283G001 [IKBKA]/GSTEN00030651G001 [IKBKA]/GSTEN00029571G001 [IKBKB] -> GSTEN00006355G001 [NFKBIA]/GSTEN00018443G001 [NFKBIA] (phosphorylation)
  GSTEN00006355G001 [NFKBIA]/GSTEN00018443G001 [NFKBIA] -+- the complex of GSTEN00003769G001 [NFKB1]/GSTEN00003770G001 [NFKB1] + GSTEN00001997G001 [RELA]/GSTEN00000890G001 [RELA]/GSTEN00005456G001 [RELA]
  GSTEN00004906G001 [IKBKG] --- GSTEN00022283G001 [IKBKA]/GSTEN00030651G001 [IKBKA]/GSTEN00029571G001 [IKBKB]
  GSTEN00001997G001 [RELA]/GSTEN00000890G001 [RELA]/GSTEN00005456G001 [RELA] --- GSTEN00003769G001 [NFKB1]/GSTEN00003770G001 [NFKB1]
  GSTEN00020512G001 [JUN]/GSTEN00015028G001 [JUN]/GSTEN00013845G001 [JUN] => GSTEN00031652G001 [IL12B]
  the complex of GSTEN00003769G001 [NFKB1]/GSTEN00003770G001 [NFKB1] + GSTEN00001997G001 [RELA]/GSTEN00000890G001 [RELA]/GSTEN00005456G001 [RELA] => GSTEN00003507G001 [IL6]; GSTEN00031652G001 [IL12B]
  GSTEN00034773G001 [LSP1] --- GSTEN00014890G001 [ARHGEF12]
  GSTEN00034773G001 [LSP1] -> GSTEN00033858G001 [SRC]/GSTEN00036856G001 [SRC] (indirect effect)
  GSTEN00014890G001 [ARHGEF12] -> GSTEN00003165G001 [HRAS] group; GSTEN00002215G001 [RHOA] group (GSTEN00002215G001 [RHOA], GSTEN00011459G001 [RHOA], GSTEN00027973G001 [RHOA], GSTEN00027366G001 [RHOA])
  GSTEN00002215G001 [RHOA] group -> GSTEN00005875G001 [PAK1] (indirect effect)
  GSTEN00005875G001 [PAK1] -> GSTEN00023725G001 [RAF1] (phosphorylation)
  GSTEN00023725G001 [RAF1] --- GSTEN00022258G001 [KSR1]/GSTEN00008764G001 [KSR1]; GSTEN00028387G001 [PLK3]
  GSTEN00033858G001 [SRC]/GSTEN00036856G001 [SRC] -> GSTEN00023725G001 [RAF1] (phosphorylation)
  GSTEN00014009G001 [MAPKAPK2] -> GSTEN00034773G001 [LSP1] (phosphorylation)
  GSTEN00034773G001 [LSP1] --- GSTEN00014007G001 [IKBKE]; GSTEN00014051G001 [CYLD] group (GSTEN00014051G001 [CYLD], GSTEN00007275G001 [CYLD], GSTEN00005703G001 [CYLD], GSTEN00007150G001 [CYLD])
  GSTEN00014007G001 [IKBKE] -> GSTEN00027249G001 [STAT1]/GSTEN00031849G001 [STAT1]/GSTEN00033158G001 [STAT1] (phosphorylation)
  GSTEN00014007G001 [IKBKE] -| GSTEN00014051G001 [CYLD] group (phosphorylation)
  the complex of GSTEN00003769G001 [NFKB1]/GSTEN00003770G001 [NFKB1] + GSTEN00001997G001 [RELA]/GSTEN00000890G001 [RELA]/GSTEN00005456G001 [RELA] => GSTEN00003507G001 [IL6]; GSTEN00031652G001 [IL12B]
  GSTEN00016546G001 [IRF9] --- GSTEN00027249G001 [STAT1]/GSTEN00031849G001 [STAT1]/GSTEN00033158G001 [STAT1]
  the complex of GSTEN00003769G001 [NFKB1]/GSTEN00003770G001 [NFKB1] + GSTEN00001997G001 [RELA]/GSTEN00000890G001 [RELA]/GSTEN00005456G001 [RELA] => GSTEN00003507G001 [IL6]
  the complex of GSTEN00027249G001 [STAT1]/GSTEN00031849G001 [STAT1]/GSTEN00033158G001 [STAT1] + GSTEN00016546G001 [IRF9] => GSTEN00029160G001 [IL17D]
  the complex of GSTEN00001559G001 [BCL10] + GSTEN00035648G001 [MALT1]/GSTEN00028796G001 [MALT1]/GSTEN00028991G001 [MALT1] -> the complex of GSTEN00004906G001 [IKBKG] + GSTEN00022283G001 [IKBKA]/GSTEN00030651G001 [IKBKA]/GSTEN00029571G001 [IKBKB]
  the complex of GSTEN00001559G001 [BCL10] + GSTEN00035648G001 [MALT1]/GSTEN00028796G001 [MALT1]/GSTEN00028991G001 [MALT1] -> GSTEN00004055G001 [PIK3CA_B_D] group (GSTEN00004055G001 [PIK3CA_B_D], GSTEN00014961G001 [PIK3CA_B_D], GSTEN00006075G001 [PIK3CA_B_D], GSTEN00026768G001 [PIK3CA_B_D], GSTEN00028231G001 [PIK3CA_B_D], GSTEN00013008G001 [PIK3CA_B_D], GSTEN00013350G001 [PIK3R1_2_3], GSTEN00034908G001 [PIK3R1_2_3], GSTEN00019317G001 [PIK3R1_2_3], GSTEN00020914G001 [PIK3R1_2_3], GSTEN00006495G001 [PIK3R1_2_3]) (indirect effect)
  GSTEN00004055G001 [PIK3CA_B_D] group -> GSTEN00003798G001 [AKT] group (GSTEN00003798G001 [AKT], GSTEN00016324G001 [AKT], GSTEN00009507G001 [AKT], GSTEN00007800G001 [AKT]) (indirect effect)
  GSTEN00003798G001 [AKT] group -> GSTEN00035854G001 [MDM2] (phosphorylation)
  the complex of GSTEN00004906G001 [IKBKG] + GSTEN00022283G001 [IKBKA]/GSTEN00030651G001 [IKBKA]/GSTEN00029571G001 [IKBKB] -> GSTEN00006355G001 [NFKBIA]/GSTEN00018443G001 [NFKBIA] (phosphorylation)
  GSTEN00006355G001 [NFKBIA]/GSTEN00018443G001 [NFKBIA] -+- the complex of GSTEN00003769G001 [NFKB1]/GSTEN00003770G001 [NFKB1] + GSTEN00001997G001 [RELA]/GSTEN00000890G001 [RELA]/GSTEN00005456G001 [RELA]
  GSTEN00035854G001 [MDM2] --- GSTEN00037577G001 [IRF1]
  GSTEN00003769G001 [NFKB1]/GSTEN00003770G001 [NFKB1] =| GSTEN00003507G001 [IL6]; GSTEN00031652G001 [IL12B]
  the complex of GSTEN00035854G001 [MDM2] + GSTEN00037577G001 [IRF1] =| GSTEN00031652G001 [IL12B]
  the complex of GSTEN00001559G001 [BCL10] + GSTEN00035648G001 [MALT1]/GSTEN00028796G001 [MALT1]/GSTEN00028991G001 [MALT1] -> the complex of GSTEN00004906G001 [IKBKG] + GSTEN00022283G001 [IKBKA]/GSTEN00030651G001 [IKBKA]/GSTEN00029571G001 [IKBKB]
  GSTEN00003769G001 [NFKB1]/GSTEN00003770G001 [NFKB1] --- GSTEN00001997G001 [RELA]/GSTEN00000890G001 [RELA]/GSTEN00005456G001 [RELA]
  the complex of GSTEN00003769G001 [NFKB1]/GSTEN00003770G001 [NFKB1] + GSTEN00001997G001 [RELA]/GSTEN00000890G001 [RELA]/GSTEN00005456G001 [RELA] => GSTEN00003507G001 [IL6]; GSTEN00031652G001 [IL12B]
  GSTEN00004162G001 [NFATC1] group => GSTEN00029160G001 [IL17D]

## Genes
  GSTEN00034773G001: unnamed protein product [K14957]
  GSTEN00003165G001: unnamed protein product [K02833]
  GSTEN00021499G001: unnamed protein product [K02833]
  GSTEN00022812G001: unnamed protein product [K07827]
  GSTEN00014485G001: unnamed protein product [K07831]
  GSTEN00017804G001: unnamed protein product [K07830]
  GSTEN00023725G001: unnamed protein product [K04366; EC 2.7.11.1]
  GSTEN00001997G001: unnamed protein product [K04735]
  GSTEN00000890G001: unnamed protein product [K04735]
  GSTEN00005456G001: unnamed protein product [K04735]
  GSTEN00014803G001: unnamed protein product [K09253]
  GSTEN00031652G001: unnamed protein product [K05425]
  GSTEN00013649G001: unnamed protein product [K05855; EC 2.7.10.2]
  GSTEN00025284G001: unnamed protein product [K07293; EC 3.1.3.48]
  GSTEN00020571G001: unnamed protein product [K07293; EC 3.1.3.48]
  GSTEN00022300G001: unnamed protein product [K04466; EC 2.7.11.25]
  GSTEN00021996G001: unnamed protein product [K04466; EC 2.7.11.25]
  GSTEN00022283G001: unnamed protein product [K04467; EC 2.7.11.10]
  GSTEN00030651G001: unnamed protein product [K04467; EC 2.7.11.10]
  GSTEN00024998G001: unnamed protein product [K04469]
  GSTEN00016798G001: unnamed protein product [K05859; EC 3.1.4.11]
  GSTEN00014091G001: unnamed protein product [K04958]
  GSTEN00022806G001: unnamed protein product [K04959]
  GSTEN00005900G001: unnamed protein product [K04960]
  GSTEN00018131G001: unnamed protein product [K02183]
  GSTEN00031732G001: unnamed protein product [K02183]
  GSTEN00014816G001: unnamed protein product [K02183]
  GSTEN00018439G001: unnamed protein product [K02183]
  GSTEN00006151G001: unnamed protein product [K02183]
  GSTEN00009662G001: unnamed protein product [K04348; EC 3.1.3.16]
  GSTEN00019008G001: unnamed protein product [K04348; EC 3.1.3.16]
  GSTEN00034888G001: unnamed protein product [K04348; EC 3.1.3.16]
  GSTEN00013810G001: unnamed protein product [K04348; EC 3.1.3.16]
  GSTEN00010354G001: unnamed protein product [K04348; EC 3.1.3.16]
  GSTEN00018677G001: unnamed protein product [K06268]
  GSTEN00007813G001: unnamed protein product [K06268]
  GSTEN00004162G001: unnamed protein product [K04446]
  GSTEN00033860G001: unnamed protein product [K17332]
  GSTEN00023437G001: unnamed protein product [K17332]
  GSTEN00034067G001: unnamed protein product [K17332]
  GSTEN00021435G001: unnamed protein product [K17333]
  GSTEN00002141G001: unnamed protein product [K12496]
  GSTEN00034581G001: unnamed protein product [K12496]
  GSTEN00008478G001: unnamed protein product [K12496]
  GSTEN00020441G001: unnamed protein product [K12497]
  GSTEN00033631G001: unnamed protein product [K11987; EC 1.14.99.1]
  GSTEN00004810G001: unnamed protein product [K06068; EC 2.7.11.13]
  GSTEN00027270G001: unnamed protein product [K06068; EC 2.7.11.13]
  GSTEN00028566G001: unnamed protein product [K04371; EC 2.7.11.24]
  GSTEN00021811G001: unnamed protein product [K04371; EC 2.7.11.24]
  GSTEN00001559G001: unnamed protein product [K07368]
  GSTEN00035648G001: unnamed protein product [K07369; EC 3.4.22.-]
  GSTEN00028796G001: unnamed protein product [K07369; EC 3.4.22.-]
  GSTEN00028991G001: unnamed protein product [K07369; EC 3.4.22.-]
  GSTEN00031473G001: unnamed protein product [K04398; EC 3.4.22.61]
  GSTEN00004906G001: unnamed protein product [K07210]
  GSTEN00029571G001: unnamed protein product [K07209; EC 2.7.11.10]
  GSTEN00006355G001: unnamed protein product [K04734]
  GSTEN00018443G001: unnamed protein product [K04734]
  GSTEN00003769G001: unnamed protein product [K02580]
  GSTEN00003770G001: unnamed protein product [K02580]
  GSTEN00003507G001: unnamed protein product [K05405]
  GSTEN00001777G001: unnamed protein product [K04441; EC 2.7.11.24]
  GSTEN00015915G001: unnamed protein product [K04441; EC 2.7.11.24]
  GSTEN00028159G001: unnamed protein product [K04441; EC 2.7.11.24]
  GSTEN00020585G001: unnamed protein product [K04441; EC 2.7.11.24]
  GSTEN00006610G001: unnamed protein product [K04441; EC 2.7.11.24]
  GSTEN00013269G001: unnamed protein product [K04441; EC 2.7.11.24]
  GSTEN00013270G001: unnamed protein product [K04441; EC 2.7.11.24]
  GSTEN00019882G001: unnamed protein product [K04440; EC 2.7.11.24]
  GSTEN00014434G001: unnamed protein product [K04440; EC 2.7.11.24]
  GSTEN00030625G001: unnamed protein product [K04440; EC 2.7.11.24]
  GSTEN00020512G001: unnamed protein product [K04448]
  GSTEN00015028G001: unnamed protein product [K04448]
  GSTEN00013845G001: unnamed protein product [K04448]
  GSTEN00016328G001: unnamed protein product [K22517; EC 2.3.2.27]
  GSTEN00007971G001: unnamed protein product [K07983]
  GSTEN00014890G001: unnamed protein product [K07532]
  GSTEN00002215G001: unnamed protein product [K04513]
  GSTEN00011459G001: unnamed protein product [K04513]
  GSTEN00027973G001: unnamed protein product [K04513]
  GSTEN00027366G001: unnamed protein product [K04513]
  GSTEN00005875G001: unnamed protein product [K04409; EC 2.7.11.1]
  GSTEN00022258G001: unnamed protein product [K14958]
  GSTEN00008764G001: unnamed protein product [K14958]
  GSTEN00028387G001: unnamed protein product [K08862; EC 2.7.11.21]
  GSTEN00033858G001: unnamed protein product [K05704; EC 2.7.10.2]
  GSTEN00036856G001: unnamed protein product [K05704; EC 2.7.10.2]
  GSTEN00014007G001: unnamed protein product [K07211; EC 2.7.11.10]
  GSTEN00027249G001: unnamed protein product [K11220]
  GSTEN00031849G001: unnamed protein product [K11220]
  GSTEN00033158G001: unnamed protein product [K11220]
  GSTEN00016546G001: unnamed protein product [K04693]
  GSTEN00029160G001: unnamed protein product [K05492]
  GSTEN00014051G001: unnamed protein product [K08601; EC 3.4.19.12]
  GSTEN00007275G001: unnamed protein product [K08601; EC 3.4.19.12]
  GSTEN00005703G001: unnamed protein product [K08601; EC 3.4.19.12]
  GSTEN00007150G001: unnamed protein product [K08601; EC 3.4.19.12]
  GSTEN00014009G001: unnamed protein product [K04443; EC 2.7.11.1]
  GSTEN00004055G001: unnamed protein product [K00922; EC 2.7.1.153]
  GSTEN00014961G001: unnamed protein product [K00922; EC 2.7.1.153]
  GSTEN00006075G001: unnamed protein product [K00922; EC 2.7.1.153]
  GSTEN00026768G001: unnamed protein product [K00922; EC 2.7.1.153]
  GSTEN00028231G001: unnamed protein product [K00922; EC 2.7.1.153]
  GSTEN00013008G001: unnamed protein product [K00922; EC 2.7.1.153]
  GSTEN00013350G001: unnamed protein product [K02649]
  GSTEN00034908G001: unnamed protein product [K02649]
  GSTEN00019317G001: unnamed protein product [K02649]
  GSTEN00020914G001: unnamed protein product [K02649]
  GSTEN00006495G001: unnamed protein product [K02649]
  GSTEN00003798G001: unnamed protein product [K04456; EC 2.7.11.1]
  GSTEN00016324G001: unnamed protein product [K04456; EC 2.7.11.1]
  GSTEN00009507G001: unnamed protein product [K04456; EC 2.7.11.1]
  GSTEN00007800G001: unnamed protein product [K04456; EC 2.7.11.1]
  GSTEN00035854G001: unnamed protein product [K06643; EC 2.3.2.27]
  GSTEN00037577G001: unnamed protein product [K09444]

## Compounds on the reference map, across all species
Hydrogen peroxide; Calcium cation; D-Mannose; Diacylglycerol; Prostaglandin E2; 1,3-beta-D-Glucan; L-Fucose; D-myo-Inositol 1,4,5-trisphosphate; Hydroxyl radical; Mycobacterial trehalose dimycolate; Rhodocytin; Mannose-capped lipoarabinomannan

Name of this pathway: C-type lectin receptor signaling pathway - Tetraodon nigroviridis (spotted green pufferfish)
KEGG pathway tng04625
Class: Organismal Systems > Immune system

C-type lectin receptors (CLRs) are a large superfamily of proteins characterized by the presence of one or more C-type lectin-like domains (CTLDs). CLRs function as pattern-recognition receptors (PRRs) for pathogen-derived ligands in dendric cells, macrophages, neutrophils, etc., such as Dectin-1 and Dectin-2 for recognition of fungi-derived B-glucan and high mannose-type carbohydrates. Upon ligand binding, CLRs stimulate intracellular signaling cascades that induce the production of inflammatory cytokines and chemokines, consequently triggering innate and adaptive immunity to pathogens.
